Organism: Ideonella livida. Proteins placed by automatic annotation (unreviewed entries).

Sub-pathway: 5-aminolevulinate from L-glutamyl-tRNA(Glu)
Step 1 of 2: glutamyl-tRNA reductase (EC 1.2.1.70). Genes: hemA (G3A44_17900, A0A7C9PJ93)
  (S)-4-amino-5-oxopentanoate + tRNA(Glu) + NADP(+) = L-glutamyl-tRNA(Glu) + NADPH + H(+) [RHEA:12344]
Step 2 of 2: glutamate-1-semialdehyde 2,1-aminomutase (EC 5.4.3.8). Genes: hemL (G3A44_18910, A0A7C9TNH1)
  (S)-4-amino-5-oxopentanoate = 5-aminolevulinate [RHEA:14265]

Sub-pathway: coproporphyrinogen-III from 5-aminolevulinate
Step 1 of 4: porphobilinogen synthase (EC 4.2.1.24). Genes: hemB (G3A44_15775, A0A7C9PIN3)
  2 5-aminolevulinate = porphobilinogen + 2 H2O + H(+) [RHEA:24064]
Step 2 of 4: hydroxymethylbilane synthase (EC 2.5.1.61). Genes: hemC (G3A44_10180, A0A7C9PHQ6)
  4 porphobilinogen + H2O = hydroxymethylbilane + 4 NH4(+) [RHEA:13185]
Step 3 of 4: uroporphyrinogen-III synthase (EC 4.2.1.75). Genes: G3A44_10175 (A0A7C9PHR6)
  hydroxymethylbilane = uroporphyrinogen III + H2O [RHEA:18965]
Step 4 of 4: uroporphyrinogen decarboxylase (EC 4.1.1.37). Genes: hemE (G3A44_06705, A0A7C9TJD2)
  uroporphyrinogen III + 4 H(+) = coproporphyrinogen III + 4 CO2 [RHEA:19865]

Sub-pathway: protoporphyrinogen-IX from coproporphyrinogen-III (AdoMet route)
Step 1 of 1: coproporphyrinogen dehydrogenase (EC 1.3.98.3). Genes: hemN (G3A44_13315, A0A7C9TLN1)
  coproporphyrinogen III + 2 S-adenosyl-L-methionine = protoporphyrinogen IX + 2 5'-deoxyadenosine + 2 L-methionine + 2 CO2 [RHEA:15425]

Sub-pathway: protoporphyrinogen-IX from coproporphyrinogen-III (O2 route)
Step 1 of 1: coproporphyrinogen oxidase (EC 1.3.3.3). Genes: hemF (G3A44_03305, A0A7C9PEY3)
  coproporphyrinogen III + O2 + 2 H(+) = protoporphyrinogen IX + 2 CO2 + 2 H2O [RHEA:18257]

Sub-pathway: protoporphyrin-IX from protoporphyrinogen-IX
Step 1 of 1. Genes: G3A44_15780 (A0A7C9PJJ2)
  protoporphyrinogen IX + 3 A = protoporphyrin IX + 3 AH2 [RHEA:62000]

Pathway: protoporphyrin-IX biosynthesis (porphyrin-containing compound metabolism) in Ideonella livida.
